Organism: Teichococcus oryzae. Proteins placed by automatic annotation (unreviewed entries).

Sub-pathway: AMP from IMP
Step 1 of 2: adenylosuccinate synthase (EC 6.3.4.4). Genes: purA (F0Q34_13850, A0A5B2TFW3)
  IMP + L-aspartate + GTP = N(6)-(1,2-dicarboxyethyl)-AMP + GDP + phosphate + 2 H(+) [RHEA:15753]
Step 2 of 2: adenylosuccinate lyase (EC 4.3.2.2). Genes: F0Q34_03680 (A0A5B2TKR9)
  N(6)-(1,2-dicarboxyethyl)-AMP = fumarate + AMP [RHEA:16853]
  (2S)-2-[5-amino-1-(5-phospho-beta-D-ribosyl)imidazole-4-carboxamido]succinate = 5-amino-1-(5-phospho-beta-D-ribosyl)imidazole-4-carboxamide + fumarate [RHEA:23920]

Pathway: AMP biosynthesis via de novo pathway (purine metabolism) in Teichococcus oryzae.
